AGORA2 Pseudoramibacter alactolyticus ATCC 23263: NAD metabolism
Organism: Pseudoramibacter alactolyticus ATCC 23263
15 reactions and 14 genes.
Reactions are grouped by the subsystem they have in other AGORA2 strains.

1. L-aspartate oxidase, EC 1.4.3.16
   L-aspartate + H2O + O2 → Hydrogen peroxide + Ammonium + Oxaloacetate  (cytoplasm)
   Genes: g.3589.peg.1114
   MetaNetX MNXR81763

2. L-aspartate oxidase, EC 1.4.3.16
   L-aspartate + O2 → Hydrogen peroxide + H+ + Iminoaspartate  (cytoplasm)
   Genes: 887929.3.489.peg
   MetaNetX MNXR81767

3. quinolinate synthase, EC 4.1.99.-
   Dihydroxyacetone phosphate + Iminoaspartate → 2 H2O + phosphate + quinolinate(2-)  (cytoplasm)
   Genes: 887929.3.487.peg
   MetaNetX MNXR84092

4. Nicotinate-Nucleotide Diphosphorylase (Carboxylating), EC 2.4.2.19
   2 H+ + 5-Phospho-alpha-D-ribose 1-diphosphate + quinolinate(2-) → CO2 + Nicotinate D-ribonucleotide + Diphosphate  (cytoplasm)
   Genes: 887929.3.490.peg
   Rhea 12736; KEGG R03348; MetaNetX MNXR101980

5. Nicotinate-Nucleotide Adenylyltransferase, EC 2.7.7.1, 2.7.7.18
   ATP + H+ + Nicotinate D-ribonucleotide → Deamino-NAD+ + Diphosphate  (cytoplasm)
   Genes: 887929.3.82.peg
   Rhea 22863; KEGG R03005; MetaNetX MNXR101978

6. NAD synthase (nh3), EC 6.3.1.5, 6.3.5.1
   ATP + Deamino-NAD+ + Ammonium → AMP + H+ + NAD+ + Diphosphate  (cytoplasm)
   Genes: 887929.3.1512.peg
   Rhea 21191; KEGG R00189; MetaNetX MNXR101897

7. NAD Synthase (Glutamine-Hydrolysing), EC 6.3.5.1
   ATP + Deamino-NAD+ + L-glutamine + H2O → AMP + L-glutamate + H+ + NAD+ + Diphosphate  (cytoplasm)
   Genes: g.3589.peg.983
   Rhea 24387; KEGG R00257; MetaNetX MNXR97678

8. Nicotinate-nucleotide dimethylbenzimidazole phosphoribosyltransferase, EC 2.4.2.21
   5,6-Dimethylbenzimidazole + Nicotinate D-ribonucleotide → N1-(5-Phospho-alpha-D-ribosyl)-5,6-dimethylbenzimidazole + H+ + Nicotinate  (cytoplasm)
   Genes: g.3589.peg.101
   MetaNetX MNXR3837

9. NAPRTase, EC 2.4.2.11
   H+ + Nicotinate + 5-Phospho-alpha-D-ribose 1-diphosphate → Nicotinate D-ribonucleotide + Diphosphate  (cytoplasm)
   Genes: g.3589.peg.19
   MetaNetX MNXR101910

10. L-aspartate oxidase, EC 1.4.3.16
   L-aspartate + FMN → Reduced FMN + H+ + Iminoaspartate  (cytoplasm)
   Genes: 887929.3.peg.489

11. NAD Kinase, EC 2.7.1.23
   ATP + NAD+ → ADP + H+ + NADP+  (cytoplasm)
   Genes: g.3589.peg.2342
   Rhea 18632; KEGG R00104; MetaNetX MNXR101882

12. NAD kinase (dTTP), EC 2.7.1.23
   dTTP + NAD+ → dTDP + H+ + NADP+  (cytoplasm)
   Genes: g.3589.peg.2342
   MetaNetX MNXR94325

13. nicotinamide-nucleotide adenylyltransferase, EC 2.7.7.1, 2.7.7.18
   ATP + H+ + NMN → NAD+ + Diphosphate  (cytoplasm)
   Genes: g.3589.peg.2139
   Rhea 21363; KEGG R00137; MetaNetX MNXR95841

14. NMN phosphatase, EC 3.1.3.2
   ADP + H+ + NMN → ATP + N-Ribosylnicotinamide  (cytoplasm)
   Genes: g.3589.peg.126
   MetaNetX MNXR4644

15. nicotinamidase, EC 3.5.1.19
   H2O + Nicotinamide → Nicotinate + Ammonium  (cytoplasm)
   Genes: g.3589.peg.1525
   MetaNetX MNXR83458

Genes: g.3589.peg.1114, 887929.3.489.peg, 887929.3.peg.489, g.3589.peg.2342, 887929.3.1512.peg, g.3589.peg.983, g.3589.peg.19, g.3589.peg.2139, g.3589.peg.126, g.3589.peg.1525, 887929.3.82.peg, g.3589.peg.101, 887929.3.490.peg, 887929.3.487.peg